Heme A biosynthesis in Pseudooceanicola albus

Class: Porphyrin-containing compound metabolism. Proteins placed by automatic annotation (unreviewed entries).

Sub-pathway: heme A from heme O
Step 1 of 1: heme a synthase (EC 1.17.99.9). Genes: ctaA (GR170_01010, A0A6L7FZ54)
  Fe(II)-heme o + 2 A + H2O = Fe(II)-heme a + 2 AH2 [RHEA:63388]
